Organism: Sphingomonas abaci. Proteins placed by automatic annotation (unreviewed entries).

Member: cytochrome-c oxidase (EC 7.1.1.9). Genes: GGQ96_000346 (A0A7W7AFT0), GGQ96_001523 (A0A7W7EX85)
  4 Fe(II)-[cytochrome c] + O2 + 8 H(+)(in) = 4 Fe(III)-[cytochrome c] + 2 H2O + 4 H(+)(out) [RHEA:11436]

Pathway: oxidative phosphorylation (energy metabolism) in Sphingomonas abaci.
